MapMan bin: Nutrient uptake > nitrogen assimilation > systemic nitrogen signalling
Species: Zea mays
Database: MapMan bin assignment (MapMan store resource 537)
Identifier: 25.1.1
Parent bin: Nutrient uptake > nitrogen assimilation
Child terms with annotated genes: Nutrient uptake > nitrogen assimilation > systemic nitrogen signalling > signalling polypeptide (CEP) (5); Nutrient uptake > nitrogen assimilation > systemic nitrogen signalling > CEP-receptor kinase (CEPR) (4)

Nutrient uptake > nitrogen assimilation > systemic nitrogen signalling > signalling polypeptide (CEP) (5):
- LOC100278083 (uncharacterized LOC100278083)
- Zm00001d014743
- Zm00001d020746
- Zm00001d047231
- Zm00001d047232

Nutrient uptake > nitrogen assimilation > systemic nitrogen signalling > CEP-receptor kinase (CEPR) (4):
- LOC103640923 (receptor protein-tyrosine kinase CEPR1)
- LOC103650299 (receptor protein-tyrosine kinase CEPR1)
- LOC103650929 (receptor protein-tyrosine kinase CEPR2)
- LOC103652818 (receptor-like protein kinase HSL1)
